L-threonine biosynthesis in Bradyrhizobium commune

Class: Amino-acid biosynthesis. Proteins placed by automatic annotation (unreviewed entries).

Sub-pathway: L-threonine from L-aspartate
Step 1 of 5: aspartate kinase (EC 2.7.2.4). Genes: IC761_02895 (A0A7S9D778)
  L-aspartate + ATP = 4-phospho-L-aspartate + ADP [RHEA:23776]
Step 2 of 5: aspartate-semialdehyde dehydrogenase (EC 1.2.1.11). Genes: asd (IC761_01675, A0A7S9GZY0), asd (IC761_17560, A0A7S9H2E2)
  L-aspartate 4-semialdehyde + phosphate + NADP(+) = 4-phospho-L-aspartate + NADPH + H(+) [RHEA:24284]
Step 4 of 5: homoserine kinase (EC 2.7.1.39). Genes: thrB (IC761_04835, A0A7S9D7G3)
  L-homoserine + ATP = O-phospho-L-homoserine + ADP + H(+) [RHEA:13985]

Not placed at a step:
Other members. Genes: IC761_19510 (A0A7S9D030)
